One subsystem of EMBL GEMs Fulvivirga imtechensis AK7, a genome-scale metabolic model of Fulvivirga imtechensis AK7: 14 reactions and 9 genes.
The model file names no subsystems; reactions are grouped by the subsystem or pathway that their identifiers have in BiGG, VMH, KEGG or MetaCyc, so a group may be only a fragment of its pathway.

1. Tetrahydrodipicolinate acetyltransferase, EC 2.3.1.-, 2.3.1.89
   Acetyl-CoA + H2O + 2,3,4,5-Tetrahydrodipicolinate → Coenzyme A + N Acetyl L 2 amino 6 oxopimelate  (cytosol)

2. Acetyl L L diaminopimelate aminotransferase
   L-Glutamate + N Acetyl L 2 amino 6 oxopimelate → 2-Oxoglutarate + N6 Acetyl LL 2 6 diaminopimelate  (cytosol)
   Genes: WP_009578097.1

3. N6 acetyl LL 2 6 diaminoheptanedioate amidohydrolase
   H2O + N6 Acetyl LL 2 6 diaminopimelate ⇌ LL-2,6-Diaminoheptanedioate + Acetate  (cytosol)
   Genes: WP_009583370.1

4. Arginase, EC 3.5.3.1
   L-Arginine + H2O → Urea + L Ornithine  (cytosol)
   Genes: WP_009583183.1

5. Ornithine carbamoyltransferase, EC 2.1.3.3
   Carbamoyl phosphate + L Ornithine ⇌ L-Citrulline + H+ + Phosphate  (cytosol)
   Genes: WP_009579130.1

6. Dihydroxy acid dehydratase  2 3 dihydroxy 3 methylpentanoate
   (R)-2,3-Dihydroxy-3-methylpentanoate → H2O + R 2 Oxo 3 methylpentanoate  (cytosol)

7. Isoleucine dehydrogenase, EC 1.4.1.20, 1.4.1.9
   H2O + L-Isoleucine + Nicotinamide adenine dinucleotide ⇌ H+ + Nicotinamide adenine dinucleotide - reduced + Ammonium + R 2 Oxo 3 methylpentanoate  (cytosol)
   Genes: WP_009580842.1

8. Imidazole glycerol 3 phosphate synthase, EC 2.4.2.-, 4.1.3.-, 4.3.2.
   L-Glutamine + 5-[(5-phospho-1-deoxyribulos-1-ylamino)methylideneamino]-1-(5-phosphoribosyl)imidazole-4-carboxamide → 5-Amino-1-(5-Phospho-D-ribosyl)imidazole-4-carboxamide + D-erythro-1-(Imidazol-4-yl)glycerol 3-phosphate + L-Glutamate + 2 H+  (cytosol)
   Genes: WP_009580685.1

9. Imidazolonepropionase, EC 3.5.2, 3.5.2.7
   H2O + 4-Imidazolone-5-propanoate → N-Formimidoyl-L-glutamate  (cytosol)
   Genes: WP_009581594.1

10. Methylmalonate semialdehyde dehydrogenase  acylating
   Coenzyme A + Nicotinamide adenine dinucleotide + S Methylmalonate semialdehyde → CO2 + Nicotinamide adenine dinucleotide - reduced + Propanoyl-CoA  (cytosol)

11. O succinylhomoserine lyase  methanethiol, EC 4.2.99.9
   O-Succinyl-L-homoserine + Methanethiol → H+ + L-Methionine + Succinate  (cytosol)

12. L methionine S oxide reductase  H2O2
   Hydrogen peroxide + L-Methionine → H2O + L Methionine S oxide  (cytosol)
   Genes: WP_009580502.1

13. L methionine S oxide reductase  trdrd, EC 1.8.4.13, 1.8.4.14
   Reduced thioredoxin + L Methionine S oxide → H2O + L-Methionine + Oxidized thioredoxin  (cytosol)
   Genes: WP_009580502.1

14. Tryptophanase  L cysteine, EC 4.4.1.1, 4.4.1.28, 4.4.1.8
   L-Cysteine + H2O → H+ + Hydrogen sulfide + Ammonium + Pyruvate  (cytosol)
   Genes: WP_009577752.1

Subsystem: Amino acids and related molecules